RIPK2: predicted functional interactions
Reactome functional interaction network. Organism: Homo sapiens.

- RIPK2 has a predicted functional interaction (classifier score) with BIRC2 (0.90), CAMK4 (0.88), CARD6 (0.93), IRF4 (0.91), LRRK2 (0.91), RIPK1 (0.90), TRAF5 (0.89).